# O-Antigen nucleotide sugar biosynthesis - Hydrogenobacter thermophilus
KEGG pathway hth00541
Organism: Hydrogenobacter thermophilus (Prokaryotes > Bacteria > Aquificota > Hydrogenobacter)
Derived from the reference map by orthology, which does not show that the pathway is active here.
Class: Metabolism > Glycan biosynthesis and metabolism

[CMP-KDO biosynthesis, ribulose-5P => CMP-KDO (module M00063, complete in this genome)]
(1) D-Ribulose 5-phosphate <=> D-Arabinose 5-phosphate. D-Arabinose 5-phosphate <=> D-Ribulose 5-phosphate (R01530, EC 5.3.1.13). Catalysed by arabinose-5-phosphate isomerase: HTH_1612.
(2) D-Arabinose 5-phosphate => 3-Deoxy-D-manno-octulosonate 8-phosphate. 3-Deoxy-D-manno-octulosonate 8-phosphate + Orthophosphate <=> Phosphoenolpyruvate + D-Arabinose 5-phosphate + H2O (R03254, EC 2.5.1.55). Catalysed by 2-dehydro-3-deoxyphosphooctonate aldolase (KDO 8-P synthase): kdsA (HTH_1426).
(3) 3-Deoxy-D-manno-octulosonate 8-phosphate => 3-Deoxy-D-manno-octulosonate. 3-Deoxy-D-manno-octulosonate 8-phosphate + H2O <=> 3-Deoxy-D-manno-octulosonate + Orthophosphate (R03350, EC 3.1.3.45). Catalysed by 3-deoxy-D-manno-octulosonate 8-phosphate phosphatase (KDO 8-P phosphatase): HTH_1736.
(4) 3-Deoxy-D-manno-octulosonate => CMP-3-deoxy-D-manno-octulosonate. CTP + 3-Deoxy-D-manno-octulosonate <=> Diphosphate + CMP-3-deoxy-D-manno-octulosonate (R03351, EC 2.7.7.38). Catalysed by 3-deoxy-manno-octulosonate cytidylyltransferase (CMP-KDO synthetase): HTH_1844.

[ADP-LDmanHep biosynthesis, sedoheptulose-7P => ADP-LDmanHep (module M00064, partly present)]
(1) Sedoheptulose 7-phosphate <=> D-glycero-beta-D-manno-Heptose 7-phosphate (R05645, EC 5.3.1.28). Catalysed by D-sedoheptulose 7-phosphate isomerase: gmhA (HTH_0085).
(2) D-glycero-beta-D-manno-Heptose 7-phosphate => D-glycero-beta-D-manno-Heptose 1,7-bisphosphate. ATP + D-glycero-beta-D-manno-Heptose 7-phosphate <=> ADP + D-glycero-beta-D-manno-Heptose 1,7-bisphosphate (R05646, EC 2.7.1.167). Catalysed by D-glycero-beta-D-manno-heptose-7-phosphate kinase: rfaE (HTH_0439).
(3) D-glycero-beta-D-manno-Heptose 1,7-bisphosphate => D-glycero-beta-D-manno-Heptose 1-phosphate. Reaction R05647. No gene is listed for this step.
(4) D-glycero-beta-D-manno-Heptose 1-phosphate => ADP-D-glycero-beta-D-manno-heptose. ATP + D-glycero-beta-D-manno-Heptose 1-phosphate <=> Diphosphate + ADP-D-glycero-beta-D-manno-heptose (R05644, EC 2.7.7.70). Catalysed by D-glycero-beta-D-manno-heptose 1-phosphate adenylyltransferase: HTH_0643.
(5) ADP-D-glycero-beta-D-manno-heptose <=> ADP-L-glycero-beta-D-manno-heptose (R05176, EC 5.1.3.20). Catalysed by ADP-L-glycero-D-manno-heptose 6-epimerase: rfaD (HTH_0294).

[CMP-Pse5Ac7Ac biosynthesis, UDP-GlcNAc => CMP-Pse5Ac7Ac (module M01007, partly present)]
(1) UDP-N-acetyl-alpha-D-glucosamine => UDP-2-acetamido-2,6-dideoxy-beta-L-arabino-hexos-4-ulose. UDP-N-acetyl-alpha-D-glucosamine <=> UDP-2-acetamido-2,6-dideoxy-beta-L-arabino-hexos-4-ulose + H2O (R09697, EC 4.2.1.115). Catalysed by UDP-N-acetylglucosamine 4,6-dehydratase: HTH_1539.
(2) UDP-2-acetamido-2,6-dideoxy-beta-L-arabino-hexos-4-ulose => UDP-4-amino-4,6-dideoxy-N-acetyl-beta-L-altrosamine. Reaction R09825. No gene is listed for this step.
(3) UDP-4-amino-4,6-dideoxy-N-acetyl-beta-L-altrosamine => UDP-2,4-bis(acetamido)-2,4,6-trideoxy-beta-L-altropyranose. UDP-4-amino-4,6-dideoxy-N-acetyl-beta-L-altrosamine + Acetyl-CoA <=> UDP-2,4-bis(acetamido)-2,4,6-trideoxy-beta-L-altropyranose + CoA (R09842, EC 2.3.1.202). Catalysed by UDP-4-amino-4,6-dideoxy-N-acetyl-beta-L-altrosamine N-acetyltransferase: HTH_1537.
(4) UDP-2,4-bis(acetamido)-2,4,6-trideoxy-beta-L-altropyranose => 2,4-Bis(acetamido)-2,4,6-trideoxy-beta-L-altropyranose. Reaction R09834. No gene is listed for this step.
(5) 2,4-Bis(acetamido)-2,4,6-trideoxy-beta-L-altropyranose => Pseudaminic acid. 2,4-Bis(acetamido)-2,4,6-trideoxy-beta-L-altropyranose + Phosphoenolpyruvate + H2O <=> Pseudaminic acid + Orthophosphate (R09841, EC 2.5.1.97). Catalysed by pseudaminic acid synthase: neuB (HTH_1538).
(6) Pseudaminic acid => CMP-pseudaminic acid. Reaction R09843. No gene is listed for this step.

[UDP-GalNAcA biosynthesis, UDP-GlcNAc => UDP-GalNAcA (module M01036, partly present)]
(1) UDP-N-acetyl-alpha-D-glucosamine => UDP-N-acetyl-2-amino-2-deoxy-D-glucuronate. UDP-N-acetyl-alpha-D-glucosamine + 2 NAD+ + H2O <=> UDP-N-acetyl-2-amino-2-deoxy-D-glucuronate + 2 NADH + 2 H+ (R00421, EC 1.1.1.136). Catalysed by UDP-N-acetyl-D-glucosamine/UDP-N-acetyl-D-galactosamine dehydrogenase: HTH_1295.
(2) UDP-N-acetyl-2-amino-2-deoxy-D-glucuronate <=> UDP-N-acetyl-D-galactosaminuronic acid. Reaction R08706. No gene is listed for this step.
(3) From the substrate of step 1: UDP-N-acetyl-alpha-D-glucosamine => UDP-N-acetyl-D-galactosamine. Reaction R00418. No gene is listed for this step.
(4) UDP-N-acetyl-D-galactosamine => UDP-N-acetyl-D-galactosaminuronic acid. UDP-N-acetyl-D-galactosamine + 2 NAD+ + H2O <=> UDP-N-acetyl-D-galactosaminuronic acid + 2 NADH + 2 H+ (R06894, EC 1.1.1.-). Catalysed by UDP-N-acetyl-D-glucosamine/UDP-N-acetyl-D-galactosamine dehydrogenase: HTH_1295.

[Further reactions]
  UDP-glucose => UDP-glucuronate. UDP-glucose + H2O + 2 NAD+ <=> UDP-glucuronate + 2 NADH + 2 H+ (R00286, EC 1.1.1.22). Catalysed by UDPglucose 6-dehydrogenase: nsd (HTH_0366).
  dTDP-glucose => dTDP-4-oxo-6-deoxy-D-glucose. dTDP-glucose <=> dTDP-4-oxo-6-deoxy-D-glucose + H2O (R06513, EC 4.2.1.46). Catalysed by dTDP-glucose 4,6-dehydratase: HTH_0261.
  Sedoheptulose 7-phosphate <=> D-glycero-alpha-D-manno-Heptose 7-phosphate (R09769, EC 5.3.1.28). Catalysed by D-sedoheptulose 7-phosphate isomerase: gmhA.
  UDP-N-acetyl-alpha-D-glucosamine <=> UDP-N-acetyl-D-mannosamine (R00420, EC 5.1.3.14). Catalysed by UDP-N-acetylglucosamine 2-epimerase (non-hydrolysing): HTH_0266.
  D-Mannose 1-phosphate <=> GDP-mannose. GTP + D-Mannose 1-phosphate <=> Diphosphate + GDP-mannose (R00885, EC 2.7.7.13). Catalysed by mannose-1-phosphate guanylyltransferase / mannose-6-phosphate isomerase: HTH_0702.
  D-Glucose 1-phosphate <=> UDP-glucose. UTP + D-Glucose 1-phosphate <=> Diphosphate + UDP-glucose (R00289, EC 2.7.7.9). Catalysed by UTP--glucose-1-phosphate uridylyltransferase: galU (HTH_0600).
  N-Acetyl-alpha-D-glucosamine 1-phosphate => UDP-N-acetyl-alpha-D-glucosamine. UTP + N-Acetyl-alpha-D-glucosamine 1-phosphate <=> Diphosphate + UDP-N-acetyl-alpha-D-glucosamine (R00416, EC 2.7.7.23). Catalysed by bifunctional UDP-N-acetylglucosamine pyrophosphorylase / glucosamine-1-phosphate N-acetyltransferase: glmU (HTH_1911).

[Modules complete in this genome]
  CMP-KDO biosynthesis, ribulose-5P => CMP-KDO (M00063)
